A KEGG organism pathway
Organism: Mixta intestinalis (Prokaryotes > Bacteria > Enterobacteria > Mixta)
Projected from a reference pathway through KEGG orthologs, so not all of it need apply to this organism.

Reactions
- L-Tyrosine <=> 3-(4-Hydroxyphenyl)pyruvate. L-Tyrosine + 2-Oxoglutarate <=> 3-(4-Hydroxyphenyl)pyruvate + L-Glutamate (R00734, EC 2.6.1.1, 2.6.1.57, 2.6.1.9). Catalysed by aspartate aminotransferase: aspC (C7M51_00765); histidinol-phosphate aminotransferase: hisC (C7M51_01863); aromatic-amino-acid transaminase: tyrB (C7M51_03077).
- Prephenate => 3-(4-Hydroxyphenyl)pyruvate. Prephenate + NAD+ <=> 3-(4-Hydroxyphenyl)pyruvate + CO2 + NADH + H+ (R01728, EC 1.3.1.12). Catalysed by chorismate mutase / prephenate dehydrogenase: tyrA (C7M51_02489).

The pathway described above: Novobiocin biosynthesis - Mixta intestinalis
KEGG pathway mint00401
Class: Metabolism > Biosynthesis of other secondary metabolites
